L-tyrosine biosynthesis in Agromyces luteolus

Class: Amino-acid biosynthesis. Proteins placed by automatic annotation (unreviewed entries).

Sub-pathway: (4-hydroxyphenyl)pyruvate from prephenate (NAD(+) route)
Step 1 of 1: prephenate dehydrogenase (EC 1.3.1.12). Genes: GLX25_05925 (A0A7C9LSC1)
  prephenate + NAD(+) = 3-(4-hydroxyphenyl)pyruvate + CO2 + NADH [RHEA:13869]
